A KEGG organism pathway
Organism: Nitrosopumilus ureiphilus (Prokaryotes > Archaea > Nitrososphaerota > Nitrosopumilus)
Projected from a reference pathway through KEGG orthologs, so not all of it need apply to this organism.

[Reaction sequence 1 (genes listed for only part of it)]
(1) Glycine + NAD+ => ADP-5-ethyl-4-methylthiazole-2-carboxylate. NAD+ + Glycine + Hydrogen sulfide <=> Nicotinamide + ADP-5-ethyl-4-methylthiazole-2-carboxylate + 3 H2O (R12026, EC 2.4.2.59). Catalysed by sulfide-dependent adenosine diphosphate thiazole synthase: C5F50_04895.
(2) ADP-5-ethyl-4-methylthiazole-2-carboxylate => 2-(2-Carboxy-4-methylthiazol-5-yl)ethyl phosphate. Reaction R10711. No gene is listed for this step.
(3) New starting compound: Aminoimidazole ribotide => 4-Amino-2-methyl-5-(phosphooxymethyl)pyrimidine. Aminoimidazole ribotide + S-Adenosyl-L-methionine <=> 4-Amino-2-methyl-5-(phosphooxymethyl)pyrimidine + 5'-Deoxyadenosine + L-Methionine + Formate + CO (R03472, EC 4.1.99.17). Catalysed by phosphomethylpyrimidine synthase: C5F50_04170.
(4) 4-Amino-2-methyl-5-(phosphooxymethyl)pyrimidine => 4-Amino-5-hydroxymethyl-2-methylpyrimidine diphosphate. ATP + 4-Amino-2-methyl-5-(phosphooxymethyl)pyrimidine <=> ADP + 4-Amino-5-hydroxymethyl-2-methylpyrimidine diphosphate (R04509, EC 2.7.4.7). Catalysed by hydroxymethylpyrimidine kinase / phosphomethylpyrimidine kinase / thiamine-phosphate diphosphorylase: thiD (C5F50_04155).
(5) 4-Amino-5-hydroxymethyl-2-methylpyrimidine diphosphate + 2-(2-Carboxy-4-methylthiazol-5-yl)ethyl phosphate => Thiamin monophosphate. 4-Amino-5-hydroxymethyl-2-methylpyrimidine diphosphate + 2-(2-Carboxy-4-methylthiazol-5-yl)ethyl phosphate <=> Thiamin monophosphate + Diphosphate + CO2 (R10712, EC 2.5.1.3). Catalysed by hydroxymethylpyrimidine kinase / phosphomethylpyrimidine kinase / thiamine-phosphate diphosphorylase: thiD.
(6) Thiamin monophosphate => Thiamin diphosphate. ATP + Thiamin monophosphate <=> ADP + Thiamin diphosphate (R00617, EC 2.7.4.16). Catalysed by thiamine-monophosphate kinase: thiL (C5F50_10835).

[Reaction sequence 2 (genes listed for only part of it)]
(1) 5-(2-Hydroxyethyl)-4-methylthiazole => 4-Methyl-5-(2-phosphooxyethyl)thiazole. Reaction R04448. No gene is listed for this step.
(2) New starting compound: 4-Amino-5-hydroxymethyl-2-methylpyrimidine => 4-Amino-2-methyl-5-(phosphooxymethyl)pyrimidine. ATP + 4-Amino-5-hydroxymethyl-2-methylpyrimidine <=> ADP + 4-Amino-2-methyl-5-(phosphooxymethyl)pyrimidine (R03471, EC 2.7.1.49). Catalysed by hydroxymethylpyrimidine kinase / phosphomethylpyrimidine kinase / thiamine-phosphate diphosphorylase: thiD.
(3) 4-Amino-2-methyl-5-(phosphooxymethyl)pyrimidine => 4-Amino-5-hydroxymethyl-2-methylpyrimidine diphosphate. Reaction R04509 (thiD), as in step 4 of reaction sequence 1.
(4) 4-Amino-5-hydroxymethyl-2-methylpyrimidine diphosphate + 4-Methyl-5-(2-phosphooxyethyl)thiazole => Thiamin monophosphate. 4-Amino-5-hydroxymethyl-2-methylpyrimidine diphosphate + 4-Methyl-5-(2-phosphooxyethyl)thiazole <=> Diphosphate + Thiamin monophosphate (R03223, EC 2.5.1.3). Catalysed by hydroxymethylpyrimidine kinase / phosphomethylpyrimidine kinase / thiamine-phosphate diphosphorylase: thiD.

[Further reactions]
* Thiamin diphosphate => Thiamin triphosphate. Thiamin diphosphate + ADP <=> Thiamin triphosphate + AMP (R11319, EC 2.7.4.3). Catalysed by adenylate kinase: C5F50_02860.
* [Enzyme]-cysteine + L-Cysteine => [Enzyme]-S-sulfanylcysteine. [Enzyme]-cysteine + L-Cysteine <=> [Enzyme]-S-sulfanylcysteine + L-Alanine (R07460, EC 2.8.1.7). Catalysed by cysteine desulfurase: C5F50_02420.

This pathway is Thiamine metabolism - Nitrosopumilus ureiphilus.
KEGG pathway nue00730
Class: Metabolism > Metabolism of cofactors and vitamins

[Modules complete in this genome]
* Thiamine biosynthesis, archaea, AIR (+ NAD+) => TMP/TPP (M00896)
